One subsystem of 698956.3 (emmamglass/Gardnerella_Pangenome), a genome-scale metabolic model of Gardnerella lacydonensis: 15 reactions and 17 genes.
The model file names no subsystems; reactions are grouped by the subsystem or pathway that their identifiers have in BiGG, VMH, KEGG or MetaCyc, so a group may be only a fragment of its pathway.
Gene identifiers with a prefix, such as gvh:HMPREF9231_1176, appear to be sequence matches in KEGG and can belong to other species.

- H2O + 5-Methylthioadenosine ⇌ 5-Methylthio-D-ribose + Adenine in the cytosol. 5'-methylthioadenosine nucleosidase (EC 3.2.2.16, 3.2.2.9), encoded by gvh:HMPREF9231_1176 or gvh:HMPREF9231_1204.
- H2O + S-Adenosyl-homocysteine ⇌ S-Ribosylhomocysteine + Adenine in the cytosol. S-Adenosyl-L-homocysteine homocysteinylribohydrolase (EC 3.2.2.9), encoded by gvh:HMPREF9231_1176 or gvh:HMPREF9231_1204.
- S-Ribosylhomocysteine → N-(3-Oxododecanoyl)homoserine lactone + Homocysteine in the cytosol. S-(5-deoxy-D-ribos-5-yl)-L-homocysteine homocysteine-lyase[(4S)-4,5-dihydroxypentan-2,3-dione-forming] (EC 4.4.1.21), encoded by gvg:HMPREF0421_20913.
- Homocysteine + 5-Methyltetrahydropteroyltri-L-glutamate → L-Methionine + Tetrahydropteroyltri-L-glutamate in the cytosol. 5-Methyltetrahydropteroyltriglutamate---Homocysteine S-Methyltransferase (EC 2.1.1.14), encoded by gvh:HMPREF9231_0819.
- 5-Methyltetrahydrofolate + Homocysteine ⇌ L-Methionine + Tetrahydrofolate in the cytosol. 5-Methyltetrahydrofolate:L-homocysteine S-methyltransferase (EC 2.1.1.13), encoded by daa:AKL17_2636.
- H2O + ATP + L-Methionine → Phosphate + PPi + S-Adenosyl-L-methionine + H+ in the cytosol. Methionine Adenosyltransferase (EC 2.5.1.6), encoded by gvg:HMPREF0421_20762 or geq:CG018_04705.
- DNA cytosine + S-Adenosyl-L-methionine ⇌ DNA 5-methylcytosine + S-Adenosyl-homocysteine + H+ in the cytosol. DNA (cytosine-5-)-methyltransferase (EC 2.1.1.37), encoded by ank:AnaeK_3948.
- H2O + S-Adenosyl-homocysteine ⇌ Homocysteine + Adenosine in the cytosol. ADENOSYLHOMOCYSTEINASE-RXN (EC 3.3.1.1), encoded by gvg:HMPREF0421_20382.
- Acetyl-CoA + L-Serine ⇌ CoA + O-Acetyl-L-serine in the cytosol. Serine Acetyltransferase (EC 2.3.1.30), encoded by mpl:Mpal_1220 or gvh:HMPREF9231_0552.
- H2S + O-Acetyl-L-serine → Acetate + L-Cysteine in the cytosol. Cysteine Synthase (EC 2.5.1.47, 2.5.1.65), encoded by gvh:HMPREF9231_0553 or pfla:Pflav_073950.
- L-Glutamate + Mercaptopyruvate ⇌ 2-Oxoglutarate + L-Cysteine in the cytosol. CGT (EC 2.6.1.1, 2.6.1.3), encoded by gvg:HMPREF0421_20325.
- L-Cysteate + 2-Oxoglutarate ⇌ 3-Sulfopyruvate + L-Glutamate in the cytosol. L-Cysteate:2-oxoglutarate aminotransferase (EC 2.6.1.1), encoded by gvg:HMPREF0421_20325.
- 3-Sulfinoalanine + 2-Oxoglutarate ⇌ 3-Sulfinopyruvate + L-Glutamate in the cytosol. 3-Sulfino-L-Alanine:2-Oxoglutarate Aminotransferase (EC 2.6.1.1), encoded by gvg:HMPREF0421_20325.
- 3-Mercaptolactate + NAD ⇌ Mercaptopyruvate + NADH + H+ in the cytosol. 3-Mercaptolactate:NAD+ oxidoreductase (EC 1.1.1.27), encoded by gvh:HMPREF9231_0845 or gvg:HMPREF0421_20527.
- L-Serine ⇌ Dehydroalanine + H2O in the cytosol. L-Serine hydro-lyase (deaminating) (EC 4.3.1.17), encoded by gvg:HMPREF0421_20456.

Subsystem: Cysteine and methionine metabolism